One subsystem of 9601 (GEMsforTrophicLevels), a genome-scale metabolic model of Pongo abelii: 14 reactions and 4 genes.

reaction | equation | compartment | EC | gene rule | PMID
HMR_7662 | biocytin + H2O -> biotin + lysine | nucleus | 3.5.1.12 | BTD | -
HMR_7663 | biocytin + H2O -> biotin + lysine | extracellular | 3.5.1.12 | BTD | -
HMR_7661 | biocytin + H2O -> biotin + lysine | cytosol | 3.5.1.12 | BTD | -
HMR_7668 | ATP + biotin + H+ -> biotinyl-5-AMP + PPi | cytosol | 6.3.4.9, 6.3.4.10, 6.3.4.11, 6.3.4.15 | HLCS | -
HMR_7670 | apoC-lys + biotinyl-5-AMP -> AMP + apoC-lys_btn + H+ | cytosol | 6.3.4.9, 6.3.4.10, 6.3.4.11, 6.3.4.15 | HLCS | -
HMR_7671 | apoC-lys_btn + H2O -> [apocarboxlase] + biocytin | cytosol | 3.4.-.- | - | -
HMR_7669 | [apocarboxlase] + lysine -> apoC-lys + H+ + H2O | cytosol | - | - | -
HMR_7672 | apoC-lys_btn + ATP + HCO3- -> ADP + carboxybiotin-carboxyl-carrier + H+ + Pi | cytosol | 6.3.4.14 | ACACB or ACACA | -
HMR_7673 | acetyl-CoA + carboxybiotin-carboxyl-carrier -> apoC-lys_btn + malonyl-CoA | cytosol | 6.4.1.2 | ACACB or ACACA | -
Apocarboxylase Formation, Mitochondrial | lysine + [apocarboxlase] -> H+ + H2O + apoC-lys | mitochondria | - | - | -
Holocarboxylase Synthestase (Biotin Protein Ligase), Mitochondrial | apoC-lys + biotinyl-5-AMP -> AMP + H+ + apoC-lys_btn | mitochondria | 3.5.1.12 | HLCS | -
Proteolysis of ApoC-Lys-Biotin, Mitochondrial | H2O + apoC-lys_btn -> [apocarboxlase] + biocytin | mitochondria | - | - | -
Biotinidase (Biotin), Mitochondrial | H2O + biocytin -> lysine + biotin | mitochondria | 3.5.1.12 | BTD | 12459313, 15059618
Biotin-[Acetyl Coenzyme A-Carboxylase] Ligase, Mitochondrial | ATP + H+ + biotin -> PPi + biotinyl-5-AMP | mitochondria | 6.3.4.15 | HLCS | 12459313, 7842009

Subsystem: Biotin metabolism